EMBL GEMs Idiomarina loihiensis L2TR: genome-scale metabolic model of Idiomarina loihiensis L2TR
Built automatically with CarveMe from the RefSeq genome (Machado et al. 2018, PMID 30192979).

The model has 1389 reactions, 1022 metabolites and 639 genes. Metabolites by compartment: cytosol 725, periplasm 187, extracellular space 110.
The model file names no subsystems; reactions are grouped by the subsystem or pathway that their identifiers have in BiGG, VMH, KEGG or MetaCyc, so a group may be only a fragment of its pathway.

Subsystems (reactions, genes):
- Glycerophospholipid metabolism: 185, 22
- Cofactor and Prosthetic Group Biosynthesis: 121, 118
- Cell Envelope Biosynthesis: 112, 37
- Transport, Inner Membrane: 107, 17
- Exchange and demand reactions: 105, 0
- Nucleotide Salvage Pathway: 90, 56
- Transport, Outer Membrane Porin: 64, 3
- Membrane Lipid Metabolism: 56, 28
- Alternate Carbon Metabolism: 37, 33
- Transport: 33, 28
- Inorganic Ion Transport and Metabolism: 30, 27
- Arginine and proline metabolism: 29, 26
- Transport, extracellular: 27, 24
- Murein Recycling: 23, 18
- Purine and Pyrimidine Biosynthesis: 23, 24
- Tyrosine, Tryptophan, and Phenylalanine Metabolism: 19, 17
- Lipopolysaccharide Biosynthesis / Recycling: 19, 15
- Methionine Metabolism: 17, 12
- Transport, Outer Membrane: 16, 6
- Glycolysis / Gluconeogenesis: 16, 21
- Histidine metabolism: 16, 14
- Oxidative Phosphorylation: 15, 23
- Reactions with no subsystem: 14, 11
- Murein Biosynthesis: 13, 7
- Valine, leucine, and isoleucine metabolism: 12, 7
- Cysteine Metabolism: 12, 19
- Threonine and Lysine Metabolism: 11, 13
- Citric Acid Cycle: 10, 17
- Glycine and Serine Metabolism: 10, 10
- Folate Metabolism: 7, 9
- Amino acids and related molecules: 7, 4
- Pentose phosphate pathway: 7, 5
- Glutamate metabolism: 7, 9
- Alanine and Aspartate Metabolism: 6, 6
- Lysine metabolism: 6, 4
- Anaplerotic Reactions: 6, 8
- NAD Metabolism: 6, 2
- Nitrogen metabolism: 5, 2
- Fatty Acid Metabolism: 5, 5
- Aromatic Compounds Degradation, B Ketoadipate pathway: 4, 1
- Pyruvate metabolism: 4, 6
- Amino Acid Metabolism: 4, 4
- Butanoate metabolism: 3, 2
- Aromatic Compound degradation: 3, 1
- Nucleotide Metabolism: 3, 2
- Glycine, serine, alanine, and threonine metabolism: 3, 3
- Methylglyoxal Metabolism: 3, 6
- Lipids: 2, 1
- Fatty Acid Degradation: 2, 2
- Vitamins and Cofactor Biosynthesis: 2, 2
- Propanoate metabolism: 2, 3
- Redox Metabolism: 2, 2
- Glycine, serine and threonine metabolism: 2, 1
- Other Amino Acid Metabolism: 2, 3
- Nucleotides: 2, 1
- Riboflavin metabolism: 2, 2
- Fructose and mannose metabolism: 2, 1
- Galactose metabolism: 2, 0
- Carbohydrates and related molecules: 2, 1
- Channel-type facilitator: 2, 5
- Biomass and maintenance functions: 2, 3
- Gluconeogenesis: 2, 2
- Respiration: 2, 1
- Aminosugars metabolism: 1, 0
- Nucleotides and nucleic acids: 1, 0
- Purine metabolism: 1, 0
- Putative Transporters: 1, 1
- UTP/CTP de novo Synthesis: 1, 0
- Tetrahydrobiopterin: 1, 0
- Valine, leucine and isoleucine degradation: 1, 0
- Energy Metabolism: 1, 0
- Iron uptake and metabolism: 1, 3
- Membrane Metabolism: 1, 0
- Glycerolipid metabolism: 1, 1
- Glyoxylate Metabolism: 1, 0
- Citrate cycle (TCA cycle): 1, 1
- Respiratory chain: 1, 1
- Polyprenyl Metabolism: 1, 1
- Inositol phosphate metabolism: 1, 1
- Nicotinate and nicotinamide metabolism: 1, 1
- Other: 1, 0
- Nitrite metabolism: 1, 1
- Glutathione metabolism: 1, 0
- TCA cycle: 1, 1
- Homogentisate Pathway: 1, 1
- Oxidoreduction of electron transfer metabolites: 1, 1
- Phosphate and sulfur: 1, 1
- Cofactor and Prosthetic Group Metabolism: 1, 5
- Aminosugar metabolism: 1, 1

Biomass reaction Biomass reaction: 0.000215957 10-Formyltetrahydrofolate + 0.497466 L-Alanine + 0.000215957 S-Adenosyl-L-methionine + 0.286451 L-Arginine + 0.233442 L-Asparagine + 0.233442 L-Aspartate + 52.4155 ATP + 0.00504062 Calcium + 0.00504062 Chloride + 0.000557809 Coenzyme A + 9.68419e-05 Co2+ + 0.129292 CTP + 0.000686609 Cu2+ + 0.0886878 L-Cysteine + 0.0253397 DATP + 0.0261638 DCTP + 0.0261638 DGTP + 0.0253397 DTTP + 0.000215957 Flavin adenine dinucleotide oxidized + 0.00650293 Fe2+ + 0.00756142 Fe3+ + 0.254849 L-Glutamine + 0.254849 L-Glutamate + 0.59329 Glycine + 0.208303 GTP + 47.0666 H2O + 0.0917461 L-Histidine + 0.281354 L-Isoleucine + 0.189029 Potassium + 0.436303 L-Leucine + 0.332324 L-Lysine + 0.148832 L-Methionine + 0.00840103 Magnesium + 0.000215957 5,10-Methylenetetrahydrofolate + 0.000669178 Mn2+ + 9.68419e-05 Menaquinol 8 + 0.00177318 Nicotinamide adenine dinucleotide + 0.000432883 Nicotinamide adenine dinucleotide phosphate + 0.179414 L-Phenylalanine + 0.214074 L-Proline + 0.000215957 Pyridoxal 5'-phosphate + 0.000215957 Riboflavin + 0.208977 L-Serine + 0.004201 Sulfate + 0.000215957 5,6,7,8-Tetrahydrofolate + 0.000215957 Thiamine diphosphate + 0.245675 L-Threonine + 0.0550478 L-Tryptophan + 0.133541 L-Tyrosine + 0.0968419 Undecaprenyl-diphospho-N-acetylmuramoyl-(N-acetylglucosamine)-L-ala-D-glu-meso-2,6-diaminopimeloyl-D-ala-D-ala + 0.139553 UTP + 0.409798 L-Valine + 0.000330231 Zinc => 52.2462 ADP + 52.2462 H+ + 52.242 Phosphate + 0.749462 Diphosphate